MapMan bin: Coenzyme metabolism > prenylquinone biosynthesis > ubiquinone biosynthesis > hexaprenyldihydroxybenzoate O-methyltransferase (COQ3)
Species: Eragrostis curvula
Database: MapMan bin assignment (PLAZA 5.0)
Identifier: 7.8.3.2
Parent bin: Coenzyme metabolism > prenylquinone biosynthesis > ubiquinone biosynthesis

Genes assigned to this bin (2):
- EJB05_22065
- EJB05_46219
